Ribosome 50S subunit in Peptoclostridium acidaminophilum DSM 3953

Genome GCF_000597865.1 (Clostridia); 32 of 33 orthologous groups present.

- RplA, Ribosomal protein L1 (COG0081): EAL2_RS00690 (WP_025434524.1, 232 aa)
- RplB, Ribosomal protein L2 (COG0090): EAL2_RS00760 (WP_025434537.1, 276 aa)
- RplC, Ribosomal protein L3 (COG0087): EAL2_RS00745 (WP_084480864.1, 210 aa)
- RplD, Ribosomal protein L4 (COG0088): EAL2_RS00750 (WP_025434535.1, 207 aa)
- RplE, Ribosomal protein L5 (COG0094): EAL2_RS00805 (WP_025434546.1, 180 aa)
- RplF, Ribosomal protein L6P/L9E (COG0097): EAL2_RS00820 (WP_025434549.1, 179 aa)
- RplI, Ribosomal protein L9 (COG0359): EAL2_RS10850 (WP_025436407.1, 150 aa)
- RplJ, Ribosomal protein L10 (COG0244): EAL2_RS00695 (WP_025434525.1, 169 aa)
- RplK, Ribosomal protein L11 (COG0080): EAL2_RS00685 (WP_025434523.1, 141 aa)
- RplL, Ribosomal protein L7/L12 (COG0222): EAL2_RS00700 (WP_025434526.1, 120 aa)
- RplM, Ribosomal protein L13 (COG0102): EAL2_RS00920 (WP_025434569.1, 142 aa)
- RplN, Ribosomal protein L14 (COG0093): EAL2_RS00795 (WP_025434544.1, 122 aa)
- RplO, Ribosomal protein L15 (COG0200): EAL2_RS00840 (WP_025434553.1, 148 aa)
- RplP, Ribosomal protein L16/L10AE (COG0197): EAL2_RS00780 (WP_025434541.1, 147 aa)
- RplQ, Ribosomal protein L17 (COG0203): EAL2_RS00895 (WP_025434564.1, 113 aa)
- RplR, Ribosomal protein L18 (COG0256): EAL2_RS00825 (WP_025434550.1, 122 aa)
- RplS, Ribosomal protein L19 (COG0335): EAL2_RS06170 (WP_025435526.1, 115 aa)
- RplT, Ribosomal protein L20 (COG0292): EAL2_RS04445 (WP_025435206.1, 119 aa)
- RplU, Ribosomal protein L21 (COG0261): EAL2_RS05800 (WP_025435461.1, 103 aa)
- RplV, Ribosomal protein L22 (COG0091): EAL2_RS00770 (WP_025434539.1, 110 aa)
- RplW, Ribosomal protein L23 (COG0089): EAL2_RS00755 (WP_278246861.1, 97 aa)
- RplX, Ribosomal protein L24 (COG0198): EAL2_RS00800 (WP_025434545.1, 103 aa)
- RpmA, Ribosomal protein L27 (COG0211): EAL2_RS05810 (WP_096325238.1, 94 aa)
- RpmB, Ribosomal protein L28 (COG0227): EAL2_RS15185 (WP_084481016.1, 63 aa)
- RpmC, Ribosomal protein L29 (COG0255): EAL2_RS00785 (WP_025434542.1, 67 aa)
- RpmD, Ribosomal protein L30/L7E (COG1841): EAL2_RS00835 (WP_025434552.1, 59 aa)
- RpmE, Ribosomal protein L31 (COG0254): EAL2_RS01800 (WP_025434712.1, 65 aa)
- RpmF, Ribosomal protein L32 (COG0333): EAL2_RS05925 (WP_025435483.1, 60 aa)
- RpmG, Ribosomal protein L33 (COG0267): EAL2_RS00670 (WP_025434520.1, 49 aa)
- RpmH, Ribosomal protein L34 (COG0230): EAL2_RS10955 (WP_025436427.1, 44 aa)
- RpmI, Ribosomal protein L35 (COG0291): EAL2_RS04440 (WP_025435205.1, 65 aa)
- RpmJ, Ribosomal protein L36 (COG0257): EAL2_RS00870 (WP_025434559.1, 37 aa)
Not found in this genome: RplY (COG1825)
